Galactose metabolism in Pyrus ussuriensis x Pyrus communis

Class: Carbohydrate metabolism. Proteins placed by automatic annotation (unreviewed entries).

Member: UDP-glucose 4-epimerase (EC 5.1.3.2). Genes: D8674_041439 (A0A5N5FL46), D8674_011933 (A0A5N5G047), D8674_039518 (A0A5N5H5X6), D8674_024865 (A0A5N5H832), D8674_024834 (A0A5N5H955)
  UDP-alpha-D-glucose = UDP-alpha-D-galactose [RHEA:22168]
Other members. Genes: D8674_018830 (A0A5N5G6C9), D8674_035701 (A0A5N5GD40)
